L-histidine biosynthesis in Leptolinea tardivitalis

Class: Amino-acid biosynthesis. Proteins placed by automatic annotation (unreviewed entries).

Sub-pathway: L-histidine from 5-phospho-alpha-D-ribose 1-diphosphate
Step 1 of 9: ATP phosphoribosyltransferase (EC 2.4.2.17). Genes: hisG (ADM99_01780, A0A0P6XHE9)
  1-(5-phospho-beta-D-ribosyl)-ATP + diphosphate = 5-phospho-alpha-D-ribose 1-diphosphate + ATP [RHEA:18473]
Step 2 of 9: phosphoribosyl-ATP diphosphatase (EC 3.6.1.31). Genes: hisE (ADM99_01745, A0A0P6XYY2)
  1-(5-phospho-beta-D-ribosyl)-ATP + H2O = 1-(5-phospho-beta-D-ribosyl)-5'-AMP + diphosphate + H(+) [RHEA:22828]
Step 3 of 9: phosphoribosyl-AMP cyclohydrolase (EC 3.5.4.19); phosphoribosyl-ATP diphosphatase (EC 3.6.1.31). Genes: hisI (ADM99_01750, A0A0P6X3F1)
  1-(5-phospho-beta-D-ribosyl)-5'-AMP + H2O = 1-(5-phospho-beta-D-ribosyl)-5-[(5-phospho-beta-D-ribosylamino)methylideneamino]imidazole-4-carboxamide [RHEA:20049]
  1-(5-phospho-beta-D-ribosyl)-ATP + H2O = 1-(5-phospho-beta-D-ribosyl)-5'-AMP + diphosphate + H(+) [RHEA:22828]
Step 4 of 9: 1-(5-phosphoribosyl)-5-[(5-phosphoribosylamino)methylideneamino]imidazole-4-carboxamide isomerase (EC 5.3.1.16). Genes: hisA (ADM99_01760, A0A0P6XGD0)
  1-(5-phospho-beta-D-ribosyl)-5-[(5-phospho-beta-D-ribosylamino)methylideneamino]imidazole-4-carboxamide = 5-[(5-phospho-1-deoxy-D-ribulos-1-ylimino)methylamino]-1-(5-phospho-beta-D-ribosyl)imidazole-4-carboxamide [RHEA:15469]
Step 5 of 9: imidazole glycerol-phosphate synthase (EC 4.3.2.10). Genes: hisF (ADM99_01755, A0A0P6X0H0)
  5-[(5-phospho-1-deoxy-D-ribulos-1-ylimino)methylamino]-1-(5-phospho-beta-D-ribosyl)imidazole-4-carboxamide + L-glutamine = D-erythro-1-(imidazol-4-yl)glycerol 3-phosphate + 5-amino-1-(5-phospho-beta-D-ribosyl)imidazole-4-carboxamide + L-glutamate + H(+) [RHEA:24793]
Step 5 of 9: imidazole glycerol-phosphate synthase (EC 4.3.2.10); glutaminase (EC 3.5.1.2). Genes: hisH (ADM99_01765, A0A0P6X4G8)
  5-[(5-phospho-1-deoxy-D-ribulos-1-ylimino)methylamino]-1-(5-phospho-beta-D-ribosyl)imidazole-4-carboxamide + L-glutamine = D-erythro-1-(imidazol-4-yl)glycerol 3-phosphate + 5-amino-1-(5-phospho-beta-D-ribosyl)imidazole-4-carboxamide + L-glutamate + H(+) [RHEA:24793]
  L-glutamine + H2O = L-glutamate + NH4(+) [RHEA:15889]
Step 6 of 9: imidazoleglycerol-phosphate dehydratase (EC 4.2.1.19). Genes: hisB (ADM99_01770, A0A0P6WVN7)
  D-erythro-1-(imidazol-4-yl)glycerol 3-phosphate = 3-(imidazol-4-yl)-2-oxopropyl phosphate + H2O [RHEA:11040]
Step 7 of 9: histidinol-phosphate transaminase (EC 2.6.1.9). Genes: hisC (ADM99_01775, A0A0N8GM51)
  L-histidinol phosphate + 2-oxoglutarate = 3-(imidazol-4-yl)-2-oxopropyl phosphate + L-glutamate [RHEA:23744]
Step 9 of 9: histidinol dehydrogenase (EC 1.1.1.23). Genes: hisD (ADM99_13230, A0A0P6X752)
  L-histidinol + 2 NAD(+) + H2O = L-histidine + 2 NADH + 3 H(+) [RHEA:20641]
